A KEGG organism pathway
Organism: Streptococcus iniae ISNO (Prokaryotes > Bacteria > Bacilli > Streptococcus)
Genes are placed on KEGG's reference pathway by orthology. The organism may not use every step.

Genes
  DW64_02020: UDP-N-acetylglucosamine:UDP-P N-acetylglucosaminyl-1-P transferase [K02851; EC 2.7.8.33, 2.7.8.35]
  DW64_01510: serine acetyltransferase [K00640; EC 2.3.1.30]

This pathway is Exopolysaccharide biosynthesis - Streptococcus iniae ISNO.
KEGG pathway sio00543
Class: Metabolism > Glycan biosynthesis and metabolism

Extracellular polysaccharides or exopolysaccharides (EPS) are diverse macromolecules synthesized by microorganisms and secreted into the surrounding environment. Major parts of biofilms for bacterial communities are formed by exopolysaccharides, such as colonic acid, alginate, Psl polysaccharide, poly-N-acetyl-glucosamine and vibrio polysaccharide. Other examples of EPSs include amylovoran and stewartan in plant-pathogenic bacteria, as well as industrially used xanthan.
